# C5-Branched dibasic acid metabolism - Agrobacterium leguminum
KEGG pathway aleg00660
Organism: Agrobacterium leguminum (Prokaryotes > Bacteria > Alphaproteobacteria > Agrobacterium)
Genes are placed on KEGG's reference pathway by orthology. The organism may not use every step.
Class: Metabolism > Carbohydrate metabolism

Isoleucine biosynthesis, pyruvate => 2-oxobutanoate (module M00535, partly present):
Step 1: Pyruvate => (R)-2-Methylmalate. Reaction R07399. No gene is listed for this step.
Step 2: (R)-2-Methylmalate <=> 2-Methylmaleate. (R)-2-Methylmalate <=> 2-Methylmaleate + H2O (R03896, EC 4.2.1.35). Catalysed by 3-isopropylmalate/(R)-2-methylmalate dehydratase large subunit: leuC (CFBP4996_12365); 3-isopropylmalate/(R)-2-methylmalate dehydratase small subunit: leuD (CFBP4996_12770).
Step 3: 2-Methylmaleate <=> D-erythro-3-Methylmalate. 2-Methylmaleate + H2O <=> D-erythro-3-Methylmalate (R03898, EC 4.2.1.35). Catalysed by 3-isopropylmalate/(R)-2-methylmalate dehydratase large subunit: leuC; 3-isopropylmalate/(R)-2-methylmalate dehydratase small subunit: leuD.
Step 4: D-erythro-3-Methylmalate <=> 2-Oxobutanoate. 2-Oxobutanoate + CO2 + NADH + H+ <=> D-erythro-3-Methylmalate + NAD+ (R00994, EC 1.1.1.85). Catalysed by 3-isopropylmalate dehydrogenase: leuB (CFBP4996_12775).

Further reactions:
- Pyruvate => Parapyruvate. Parapyruvate <=> 2 Pyruvate (R00008, EC 4.1.3.17). Catalysed by 4-hydroxy-4-methyl-2-oxoglutarate aldolase: CFBP4996_22625, CFBP4996_19295, CFBP4996_19350.
- Pyruvate => (S)-2-Acetolactate. (S)-2-Acetolactate + CO2 <=> 2 Pyruvate (R00226, EC 2.2.1.6). Catalysed by acetolactate synthase I/II/III large subunit: CFBP4996_28085, CFBP4996_08445, CFBP4996_08965, CFBP4996_11180, CFBP4996_22240; acetolactate synthase I/III small subunit: ilvN (CFBP4996_08440).
- Itaconate <=> Itaconyl-CoA. ATP + Itaconate + CoA <=> ADP + Orthophosphate + Itaconyl-CoA (R02404, EC 6.2.1.5). Catalysed by succinyl-CoA synthetase alpha subunit: sucD (CFBP4996_11995); succinyl-CoA synthetase beta subunit: sucC (CFBP4996_12000).
